A KEGG organism pathway
Organism: Penaeus vannamei (Pacific white shrimp) (Eukaryotes > Animals > other Arthropods > Crustaceans)
Projected from a reference pathway through KEGG orthologs, so not all of it need apply to this organism.

Interactions and regulation (reference wiring, genes placed by orthology)
* Key: -> activation, -| inhibition, => induced expression, =| repressed expression, --- binding, -+- dissociation, ..> indirect effect, -/- lost interaction, ... state change.
* Acetylcholine -> mAChR-A/113815253 [CHRM3]/113830362 [CHRM3]
* L-Adrenaline/L-Noradrenaline -> 113825549 [ADRB1]
* Dopamine -> 113813505 [DRD1]/113810668 [DRD1N]
* 113817914 [AVP] -> 113818685 [AVPR1A]/113810330 [AVPR1B]
* N-Acetylaspartylglutamate -> 113812935 [GRIN1]/113825485 [GRIN2B]/113829819 [GRIN2B]
* 4-Aminobutanoate -> Lcch3 group (Lcch3, Rdl, 113805294 [GABRA], 113810369 [GABRA], 113811080 [GABRA], 113814110 [GABRA])
* Serotonin -> 113811101 [HTR1] group (113811101 [HTR1], 113830559 [HTR1], 5-HT2A, 5-HT2B, 113815361 [HTR7])
* Histamine -> 113811389 [HRH1]
* L-Glutamate -> 113825069 [GRIA3] group (113825069 [GRIA3], 113812935 [GRIN1], 113825485 [GRIN2B], 113829819 [GRIN2B])
* L-Aspartate -> 113825069 [GRIA3] group
* L-Cysteate -> 113825069 [GRIA3] group
* L-Homocysteic acid -> 113825069 [GRIA3] group
* Gpa2/Gpb5 -> 113805006 [TSHR]
* Glycine -> 113799907 [GLRA2] group (113799907 [GLRA2], 113812141 [GLRA2], 138862224 [GLRA3], 138862225 [GLRA3])
* beta-Alanine -> 113799907 [GLRA2] group
* Taurine -> 113799907 [GLRA2] group
* Bombesin -> 113808765 [BRS3]/113828460 [BRS3]
* Porphyrin -> 113817900 [TSPO]/113823491 [TSPO]
* L-Glutamate/L-Aspartate/L-Cysteate -> mGluR/138861280 [GRM8]
* 4-Aminobutanoate -> GABA-B-R2/GABA-B-R1
* Progesterone -> 113808462 [PGRMC1_2]
* Progesterone -> 113808462 [PGRMC1_2]

Genes
* 113815253: muscarinic acetylcholine receptor gar-2 [K04131]
* mAChR-A (113826959): muscarinic acetylcholine receptor DM1 isoform X1 [K04131]
* 113830362: muscarinic acetylcholine receptor gar-2 [K04131]
* 113825549: beta-3 adrenergic receptor [K04141]
* 113813505: dopamine receptor 1 [K04144]
* 113810668: dopamine receptor 2-like [K04148]
* 113811389: histamine H1 receptor-like [K04149]
* 113811101: 5-hydroxytryptamine receptor [K04153]
* 113830559: 5-hydroxytryptamine receptor [K04153]
* 5-HT2A (113820110): 5-hydroxytryptamine receptor 2B [K04157]
* 5-HT2B (113827643): dopamine D2-like receptor [K04157]
* 113815361: 5-hydroxytryptamine receptor 1 [K04163]
* 113808765: neuropeptide CCHamide-1 receptor-like [K04170]
* 113828460: neuropeptide CCHamide-1 receptor [K04170]
* 113800985: melanocortin receptor 5-like [K04203]
* 113802504: neuromedin-U receptor 2 [K05052]
* 113812762: neuromedin-U receptor 2 isoform X1 [K05052]
* 113829939: neuropeptide SIFamide receptor-like [K08375]
* 138863536: neuropeptide SIFamide receptor-like [K08375]
* 113827094: cardioacceleratory peptide receptor isoform X1 [K08376]
* 113800205: substance-K receptor [K04223]
* 113811469: tachykinin-like peptides receptor 99D [K04224]
* 113830513: QRFP-like peptide receptor [K04224]
* 113817914: oxytocin-neurophysin 1 [K05242]
* 113818685: oxytocin receptor [K04226]
* 113810330: annetocin receptor [K04227]
* 113809101: trypsin-1 [K01312; EC 3.4.21.4]
* 113811939: trypsin-1 [K01312; EC 3.4.21.4]
* 113815555: trypsin-1 [K01312; EC 3.4.21.4]
* 113815556: trypsin-1 isoform X1 [K01312; EC 3.4.21.4]
* 113815561: trypsin-1 [K01312; EC 3.4.21.4]
* 113815562: trypsin-1 [K01312; EC 3.4.21.4]
* 113815564: trypsin-1-like [K01312; EC 3.4.21.4]
* 113815565: trypsin-1 [K01312; EC 3.4.21.4]
* 113815632: trypsin-2 [K01312; EC 3.4.21.4]
* 113818203: trypsin-1 [K01312; EC 3.4.21.4]
* 113822075: trypsin-1 [K01312; EC 3.4.21.4]
* 113823146: trypsin [K01312; EC 3.4.21.4]
* 113823738: trypsin-1 isoform X1 [K01312; EC 3.4.21.4]
* 113823751: anionic trypsin [K01312; EC 3.4.21.4]
* 113823774: trypsin-1-like [K01312; EC 3.4.21.4]
* 113823795: trypsin-1 [K01312; EC 3.4.21.4]
* 113823995: trypsin-1-like [K01312; EC 3.4.21.4]
* 113824427: trypsin [K01312; EC 3.4.21.4]
* 113825851: trypsin-1-like [K01312; EC 3.4.21.4]
* 113829771: trypsin-1 [K01312; EC 3.4.21.4]
* 113829834: granzyme G [K01312; EC 3.4.21.4]
* 113829840: chymotrypsin-2 isoform X1 [K01312; EC 3.4.21.4]
* 138859114: trypsin-1-like [K01312; EC 3.4.21.4]
* 138862046: trypsin-1-like [K01312; EC 3.4.21.4]
* Gpa2 (113820144): thyrostimulin alpha-2 subunit [K25483]
* Gpb5 (113815740): thyrostimulin beta-5 subunit [K25484]
* 113805006: uncharacterized protein isoform X1 [K04249]
* 113815545: adipokinetic hormone/corazonin-related peptide receptor variant I [K04280]
* 113805123: thyrotropin-releasing hormone receptor [K04282]
* 113822338: thyrotropin-releasing hormone receptor-like [K04282]
* mGluR (113830584): metabotropic glutamate receptor isoform X1 [K04606]
* 138861280: metabotropic glutamate receptor 7-like [K04610]
* GABA-B-R2 (113817655): gamma-aminobutyric acid type B receptor subunit 2 isoform X1 [K04615]
* GABA-B-R1 (113825712): gamma-aminobutyric acid type B receptor subunit 1 isoform X1 [K04615]
* 113812935: glutamate [NMDA] receptor subunit 1-like isoform X1 [K05208]
* 113825485: glutamate receptor ionotropic, NMDA 2B [K05210]
* 113829819: glutamate receptor ionotropic, NMDA 2A-like [K05210]
* 113805294: gamma-aminobutyric acid receptor subunit alpha-1-like [K05175]
* 113810369: gamma-aminobutyric acid receptor alpha-like [K05175]
* 113811080: gamma-aminobutyric acid receptor alpha-like [K05175]
* 113814110: gamma-aminobutyric acid receptor subunit alpha-1 [K05175]
* Lcch3 (113819235): gamma-aminobutyric acid receptor subunit beta-like isoform X1 [K05181]
* Rdl (113828242): gamma-aminobutyric acid receptor subunit beta isoform X1 [K05181]
* 113825069: LOW QUALITY PROTEIN: glutamate receptor 1-like [K05199]
* 113799907: glycine receptor subunit alpha-2 [K05194]
* 113812141: glycine receptor subunit beta-type 4 [K05194]
* 138862224: glycine receptor subunit alpha-3-like isoform X1 [K05195]
* 138862225: glycine receptor subunit alpha-2-like [K05195]
* 113817900: translocator protein isoform X1 [K05770]
* 113823491: translocator protein isoform X2 [K05770]
* 113808462: membrane-associated progesterone receptor component 1 [K17278]

The pathway described above: Neuroactive ligand-receptor interaction - Penaeus vannamei (Pacific white shrimp)
KEGG pathway pvm04080
Class: Environmental Information Processing > Signaling molecules and interaction
